RNA processing > mRNA sequestration
Setaria italica, MapMan bin assignment (PLAZA 5.0)

Identifier: 16.8
Parent bin: RNA processing
Child terms with annotated genes: RNA processing > mRNA sequestration > mRNA endoribonuclease (G3BP) (6); RNA processing > mRNA sequestration > mRNA-binding regulatory factor (TZF) (7); RNA processing > mRNA sequestration > mRNA-binding regulatory factor (UBP1) (2); RNA processing > mRNA sequestration > mRNA-binding regulatory factor (RBP45/47) (9); RNA processing > mRNA sequestration > ribonuclease (TSN) (3)

RNA processing > mRNA sequestration > mRNA endoribonuclease (G3BP) (6):
- Seita.7G162600
- Seita.7G063800
- Seita.2G381700
- Seita.9G362600
- Seita.1G165100
- Seita.2G374100

RNA processing > mRNA sequestration > mRNA-binding regulatory factor (TZF) (7):
- Seita.2G424700
- Seita.2G425100
- Seita.3G049600
- Seita.3G111700
- Seita.3G171800
- Seita.3G350600
- Seita.9G128700

RNA processing > mRNA sequestration > mRNA-binding regulatory factor (UBP1) (2):
Seita.8G198900 Seita.6G212200

RNA processing > mRNA sequestration > mRNA-binding regulatory factor (RBP45/47) (9):
Seita.J004100, Seita.9G521800, Seita.2G332400, Seita.6G037200, Seita.7G117400, Seita.7G245500, Seita.2G234200, Seita.9G183600, Seita.1G203200

RNA processing > mRNA sequestration > ribonuclease (TSN) (3):
- Seita.7G050500
- Seita.7G083600
- Seita.1G175800
